Organism: Eucalyptus grandis
Source: MapMan bin assignment (MapMan 3, Phytozome 201)

Synthesis (199):
adenosine 5'-phosphosulfate, alanine, arginine, asparagine, aspartate, chorismate, citrulline, cystathionine, cysteine, EUGRSUZ_A00052, EUGRSUZ_A00246, EUGRSUZ_B00109, EUGRSUZ_C02721, EUGRSUZ_C03233, EUGRSUZ_D01300, EUGRSUZ_D02002, EUGRSUZ_D02438, EUGRSUZ_E00620, EUGRSUZ_E01055, EUGRSUZ_E01410, EUGRSUZ_F02664, EUGRSUZ_G00353, EUGRSUZ_G01131, EUGRSUZ_G01749, EUGRSUZ_H03220,
EUGRSUZ_H03230, EUGRSUZ_H03465, EUGRSUZ_I00463, EUGRSUZ_J00370, EUGRSUZ_J00373, EUGRSUZ_J00380, EUGRSUZ_J00710, EUGRSUZ_J01090, EUGRSUZ_K01508, EUGRSUZ_K01517, EUGRSUZ_L01041, EUGRSUZ_L01042, EUGRSUZ_L01249, EUGRSUZ_L01250, EUGRSUZ_L01251, EUGRSUZ_L01927, EUGRSUZ_L02116, EUGRSUZ_L02314, EUGRSUZ_L02766, EUGRSUZ_L02803, EUGRSUZ_L03163, EUGRSUZ_L03396, EUGRSUZ_L03617, EUGRSUZ_L03668, glycine,
histidine, histidinol-p, homocysteine, homoserine, isoleucine, leucine, LOC104414153, LOC104414620, LOC104414800, LOC104414819, LOC104415285, LOC104415469, LOC104415475, LOC104415502, LOC104415503, LOC104415766, LOC104418032, LOC104418199, LOC104418246, LOC104418265, LOC104418416, LOC104418768, LOC104419106, LOC104419115, LOC104419372,
LOC104419810, LOC104421035, LOC104421069, LOC104421129, LOC104421390, LOC104421403, LOC104421693, LOC104423166, LOC104424635, LOC104424989, LOC104425286, LOC104425289, LOC104425290, LOC104425310, LOC104426019, LOC104426487, LOC104426501, LOC104426677, LOC104427393, LOC104427439, LOC104428011, LOC104428021, LOC104428082, LOC104430123, LOC104430524,
LOC104430566, LOC104430705, LOC104430995, LOC104433443, LOC104434221, LOC104434517, LOC104435317, LOC104436162, LOC104436506, LOC104436662, LOC104436947, LOC104436950, LOC104437063, LOC104437629, LOC104438385, LOC104438386, LOC104438387, LOC104440666, LOC104441383, LOC104441764, LOC104442233, LOC104442250, LOC104442906, LOC104443139, LOC104443429,
LOC104443508, LOC104443510, LOC104444253, LOC104444339, LOC104445701, LOC104446282, LOC104447778, LOC104447938, LOC104447979, LOC104449007, LOC104449058, LOC104449070, LOC104449186, LOC104449379, LOC104449489, LOC104449803, LOC104450427, LOC104450729, LOC104451183, LOC104451434, LOC104451563, LOC104452450, LOC104452577, LOC104452993, LOC104453292,
LOC104453314, LOC104453397, LOC104453798, LOC104454208, LOC104454209, LOC104454339, LOC104454585, LOC104455300, LOC104455301, LOC104455737, LOC104456834, LOC104457191, lysine, methionine, n-acetylglutamic acid, o-acetyl-serine, o-succinylhomoserine, ornithine, phenylalanine, phenylpyruvate, prephenate, proline, s-methylcysteine, serine, shikimate,
threonine, tryptophan, tyrosine, valine, XM_030624178.1, XM_030625060.1, XM_030625964.1, XM_030627159.1, XM_030630447.1, XM_030630828.1, XM_030632254.1, XM_030632416.1, XM_030634457.1, XM_030635872.1, XM_030635972.1, XM_030636649.1, XM_030640194.1, XM_030644352.1, XM_030645548.1, XM_030646022.1, XM_030651028.1, XM_030651403.1, XM_030651434.1, XM_030651752.1

Degradation (92):
2-aminoadipic acid, EUGRSUZ_A01589, EUGRSUZ_C01444, EUGRSUZ_C02530, EUGRSUZ_C04134, EUGRSUZ_D00129, EUGRSUZ_D00258, EUGRSUZ_E01731, EUGRSUZ_E01732, EUGRSUZ_E01738, EUGRSUZ_E03909, EUGRSUZ_F00749, EUGRSUZ_F04254, EUGRSUZ_F04446, EUGRSUZ_H01417, EUGRSUZ_H01447, EUGRSUZ_H01451, EUGRSUZ_H03174, EUGRSUZ_I02605, EUGRSUZ_L01029, EUGRSUZ_L02773, EUGRSUZ_L03266, EUGRSUZ_L03344, EUGRSUZ_L03428, glutarate,
glycerate, LOC104414589, LOC104414593, LOC104414596, LOC104415370, LOC104418112, LOC104418243, LOC104419202, LOC104420919, LOC104420920, LOC104421003, LOC104422071, LOC104422272, LOC104425051, LOC104425091, LOC104426874, LOC104427439, LOC104428575, LOC104429125, LOC104429128, LOC104429713, LOC104432853, LOC104433651, LOC104436244, LOC104436625,
LOC104437570, LOC104437845, LOC104437949, LOC104438247, LOC104438619, LOC104438622, LOC104440774, LOC104440877, LOC104440906, LOC104441613, LOC104443925, LOC104444370, LOC104444446, LOC104444518, LOC104444522, LOC104444523, LOC104444822, LOC104444835, LOC104448486, LOC104448502, LOC104449586, LOC104450729, LOC104451026, LOC104453195, LOC104455781,
LOC104455782, LOC104456056, LOC104456115, LOC104456865, LOC104456964, methylglyoxal, urea, XM_030625205.1, XM_030626809.1, XM_030631235.1, XM_030633771.1, XM_030634476.1, XM_030634923.1, XM_030635863.1, XM_030636190.1, XM_030646313.1, XM_030651388.1

Misc (1):
- LOC104420490 (methylthioribose kinase)

Methionine S-oxide (1):
- methionine s-oxide

MapMan bin: amino acid metabolism
Identifier: 13
Child terms with annotated genes: amino acid metabolism > synthesis (199); amino acid metabolism > degradation (92); amino acid metabolism > misc (1); amino acid metabolism > methionine S-oxide (1)
